AGORA2 Clostridium mediterraneense Marseille P2434: Pyrimidine catabolism
Organism: Clostridium mediterraneense Marseille P2434
7 reactions and 5 genes.

1. ATP:2-deoxy-5-hydroxymethylcytidine-5-diphosphate phosphotransferase
   2-Deoxy-5-hydroxymethylcytidine-5-diphosphate + ATP <-> 2-Deoxy-5-hydroxymethylcytidine-5-triphosphate + ADP  (cytosol)
   Genes: BN8917_RS07250

2. DCMP Deaminase, EC 3.5.4.12
   dCMP + H2O + H+ <-> dUMP + Ammonium  (cytosol)
   Genes: BN8917_RS09410

3. Deoxycytidine Deaminase, EC 3.5.4.5
   Deoxycytidine + H2O + H+ -> Deoxyuridine + Ammonium  (cytosol)
   Genes: BN8917_RS01970 or BN8917_RS06980

4. Thymidine Phosphorylase, EC 2.4.2.2, 2.4.2.4
   phosphate + Thymidine <-> 2-Deoxy-D-ribose 1-phosphate + Thymine  (cytosol)
   Genes: BN8917_RS08105

5. Cytidine Deaminase, EC 3.5.4.5
   Cytidine + H2O + H+ -> Ammonium + Uridine  (cytosol)
   Genes: BN8917_RS01970 or BN8917_RS06980

6. Pyrimidine-Nucleoside Phosphorylase (Uracil), EC 2.4.2.2, 2.4.2.3
   phosphate + Uridine <-> alpha-D-Ribose 1-phosphate + uracil  (cytosol)
   Genes: BN8917_RS08105

7. pyrimidine nucleoside phosphorylase cytosine, EC 2.4.2.2
   cytosine + alpha-D-Ribose 1-phosphate <-> Cytidine + phosphate  (cytosol)
   Genes: BN8917_RS08105